beta-Alanine metabolism - Mariniflexile rhizosphaerae
KEGG pathway marf00410
Organism: Mariniflexile rhizosphaerae (Prokaryotes > Bacteria > Bacteroidota > Mariniflexile)
Projected from a reference pathway through KEGG orthologs, so not all of it need apply to this organism.
Class: Metabolism > Metabolism of other amino acids

[Reactions]
  beta-Alanine => Pantothenate. ATP + (R)-Pantoate + beta-Alanine <=> AMP + Diphosphate + Pantothenate (R02473, EC 6.3.2.1). Catalysed by pantoate--beta-alanine ligase: CJ739_1266.
  L-Aspartate => beta-Alanine. L-Aspartate <=> beta-Alanine + CO2 (R00489, EC 4.1.1.11). Catalysed by aspartate 1-decarboxylase: CJ739_1267.
  3-Aminopropanal => beta-Alanine. 3-Aminopropanal + NAD+ + H2O <=> beta-Alanine + NADH + H+ (R00904, EC 1.2.1.3). Catalysed by aldehyde dehydrogenase (NAD+): CJ739_3644.
  4-Aminobutyraldehyde => 4-Aminobutanoate. 4-Aminobutyraldehyde + NAD+ + H2O <=> 4-Aminobutanoate + NADH + H+ (R02549, EC 1.2.1.3). Catalysed by aldehyde dehydrogenase (NAD+): CJ739_3644.
